Tryptophan metabolism - Brettanomyces bruxellensis
KEGG pathway bbrx00380
Organism: Brettanomyces bruxellensis (Eukaryotes > Fungi > Ascomycetes > Pichiomycetes)
Genes are placed on KEGG's reference pathway by orthology. The organism may not use every step.
Class: Metabolism > Amino acid metabolism

NAD biosynthesis, tryptophan => quinolinate => NAD (module M00912, complete in this genome)
1. L-Tryptophan => L-Formylkynurenine. L-Tryptophan + Oxygen <=> L-Formylkynurenine (R00678, EC 1.13.11.52). Catalysed by indoleamine 2,3-dioxygenase: BRETT_001222.
2. L-Formylkynurenine => L-Kynurenine. L-Formylkynurenine + H2O <=> Formate + L-Kynurenine (R01959, EC 3.5.1.9). Catalysed by kynurenine formamidase: BRETT_004261.
3. L-Kynurenine => 3-Hydroxy-L-kynurenine. L-Kynurenine + Oxygen + NADPH + H+ <=> 3-Hydroxy-L-kynurenine + NADP+ + H2O (R01960, EC 1.14.13.9). Catalysed by kynurenine 3-monooxygenase: BRETT_004197.
4. 3-Hydroxy-L-kynurenine => 3-Hydroxyanthranilate. 3-Hydroxy-L-kynurenine + H2O <=> 3-Hydroxyanthranilate + L-Alanine (R02668, EC 3.7.1.3). Catalysed by kynureninase: BRETT_005127.
5. 3-Hydroxyanthranilate => 2-Amino-3-carboxymuconate semialdehyde. 3-Hydroxyanthranilate + Oxygen <=> 2-Amino-3-carboxymuconate semialdehyde (R02665, EC 1.13.11.6). Catalysed by 3-hydroxyanthranilate 3,4-dioxygenase: BNA1 (BRETT_003425).
6. 2-Amino-3-carboxymuconate semialdehyde => Quinolinate. Quinolinate + H2O <=> 2-Amino-3-carboxymuconate semialdehyde (R04293). Non-enzymatic.
7. Quinolinate => Nicotinate D-ribonucleotide. Nicotinate D-ribonucleotide + Diphosphate + CO2 <=> Quinolinate + 5-Phospho-alpha-D-ribose 1-diphosphate (R03348, EC 2.4.2.19). Catalysed by nicotinate-nucleotide pyrophosphorylase (carboxylating): BNA6 (BRETT_002191).
8. Nicotinate D-ribonucleotide => Deamino-NAD+. ATP + Nicotinate D-ribonucleotide <=> Diphosphate + Deamino-NAD+ (R03005, EC 2.7.7.1, 2.7.7.18). Catalysed by nicotinamide mononucleotide adenylyltransferase: NMA1 (BRETT_001512).
9. Deamino-NAD+ => NAD+. ATP + Deamino-NAD+ + L-Glutamine + H2O <=> AMP + Diphosphate + NAD+ + L-Glutamate (R00257, EC 6.3.5.1). Catalysed by NAD+ synthase (glutamine-hydrolysing): QNS1 (BRETT_001128).

Further reactions
  3-Hydroxyanthranilate => Cinnavalininate. 2 3-Hydroxyanthranilate + 4 Oxygen <=> Cinnavalininate + 2 Superoxide + 2 Hydrogen peroxide + 2 H+ (R02670, EC 1.11.1.6). Catalysed by catalase: PXP9 (BRETT_003677).
  Indole-3-acetaldehyde => Indole-3-acetate. Indole-3-acetaldehyde + NAD+ + H2O <=> Indole-3-acetate + NADH + H+ (R02678, EC 1.2.1.3). Catalysed by aldehyde dehydrogenase (NAD+): BRETT_001445, ALD4 (BRETT_002172), BRETT_002328, BRETT_002997, BRETT_004021, BRETT_004546, BRETT_004850.
  (Indol-3-yl)acetamide => Indole-3-acetate. (Indol-3-yl)acetamide + H2O <=> Indole-3-acetate + Ammonia (R03096, EC 3.5.1.4). Catalysed by amidase: BRETT_000219, BRETT_001546, BRETT_002994, BRETT_002998, BRETT_003071, BRETT_003864, BRETT_003867, BRETT_004047.
  L-Formylkynurenine => Formylanthranilate. L-Formylkynurenine + H2O <=> Formylanthranilate + L-Alanine (R03936, EC 3.7.1.3). Catalysed by kynureninase: BRETT_005127.
  Formylanthranilate => Anthranilate. Formylanthranilate + H2O <=> Formate + Anthranilate (R00988, EC 3.5.1.9). Catalysed by kynurenine formamidase: BRETT_004261.
  L-Kynurenine => Anthranilate. L-Kynurenine + H2O <=> Anthranilate + L-Alanine (R00987, EC 3.7.1.3). Catalysed by kynureninase: BRETT_005127.
  L-Kynurenine => 4-(2-Aminophenyl)-2,4-dioxobutanoate. L-Kynurenine + 2-Oxoglutarate <=> 4-(2-Aminophenyl)-2,4-dioxobutanoate + L-Glutamate (R01956, EC 2.6.1.7). Catalysed by kynurenine aminotransferase: BRETT_004897.
  3-Hydroxy-L-kynurenine => 4-(2-Amino-3-hydroxyphenyl)-2,4-dioxobutanoate. 3-Hydroxy-L-kynurenine + 2-Oxoglutarate <=> 4-(2-Amino-3-hydroxyphenyl)-2,4-dioxobutanoate + L-Glutamate (R04171, EC 2.6.1.7). Catalysed by kynurenine aminotransferase: BRETT_004897.
  2-Oxoadipate => Glutaryl-CoA. 2-Oxoadipate + CoA + NAD+ <=> Glutaryl-CoA + CO2 + NADH + H+ (R01933, EC 1.2.1.-). Catalysed by dihydrolipoyl dehydrogenase: LPD1 (BRETT_004930); 2-oxoglutarate dehydrogenase E2 component (dihydrolipoamide succinyltransferase): KGD2 (BRETT_002930).
  Acetoacetyl-CoA => Acetyl-CoA. 2 Acetyl-CoA <=> CoA + Acetoacetyl-CoA (R00238, EC 2.3.1.9). Catalysed by acetyl-CoA C-acetyltransferase: BRETT_004651.
  5-Hydroxy-L-tryptophan => 5-Hydroxy-N-formylkynurenine. 5-Hydroxy-L-tryptophan + Oxygen <=> 5-Hydroxy-N-formylkynurenine (R02702, EC 1.13.11.52). Catalysed by indoleamine 2,3-dioxygenase: BRETT_001222.
  5-Hydroxy-N-formylkynurenine => 5-Hydroxykynurenine. 5-Hydroxy-N-formylkynurenine + H2O <=> 5-Hydroxykynurenine + Formate (R04911, EC 3.5.1.9). Catalysed by kynurenine formamidase: BRETT_004261.
  5-Hydroxyindoleacetaldehyde => 5-Hydroxyindoleacetate. 5-Hydroxyindoleacetaldehyde + NAD+ + H2O <=> 5-Hydroxyindoleacetate + H+ + NADH (R04903, EC 1.2.1.3). Catalysed by aldehyde dehydrogenase (NAD+): BRETT_001445, ALD4, BRETT_002328, BRETT_002997, BRETT_004021, BRETT_004546, BRETT_004850.
  Serotonin => Formyl-5-hydroxykynurenamine. Serotonin + Oxygen <=> Formyl-5-hydroxykynurenamine (R02909, EC 1.13.11.52). Catalysed by indoleamine 2,3-dioxygenase: BRETT_001222.
  Melatonin => Formyl-N-acetyl-5-methoxykynurenamine. Melatonin + Oxygen <=> Formyl-N-acetyl-5-methoxykynurenamine (R03628, EC 1.13.11.52). Catalysed by indoleamine 2,3-dioxygenase: BRETT_001222.

Other genes on the map
  BRETT_001037: uncharacterized protein [K00838; EC 2.6.1.57, 2.6.1.39, 2.6.1.27, 2.6.1.5]
  BRETT_003919: uncharacterized protein [K00838; EC 2.6.1.57, 2.6.1.39, 2.6.1.27, 2.6.1.5]

Modules complete in this genome
  NAD biosynthesis, tryptophan => quinolinate => NAD (M00912)
